Organism: Candidatus Neptunochlamydia REUL1, genome GCF_963457595.1 (Chlamydiota); 9 of 12 orthologous groups of one pathway present.

- MenF, Isochorismate synthase (COG1169; EC 5.4.4.2): R2I63_RS01630 (WP_316358134.1, 421 aa)
  chorismate = isochorismate
- MenD, 2-succinyl-5-enolpyruvyl-6-hydroxy-3-cyclohexene-1-carboxylate synthase (COG1165; EC 2.2.1.9): R2I63_RS01635 (WP_316358135.1, 579 aa)
  isochorismate + 2-oxoglutarate + H(+) = 5-enolpyruvoyl-6-hydroxy-2-succinyl-cyclohex-3-ene-1-carboxylate + CO2
- MenH, 2-succinyl-6-hydroxy-2,4-cyclohexadiene-1-carboxylate synthase (COG0596; EC 4.2.99.20): R2I63_RS01640 (WP_316358138.1, 214 aa), R2I63_RS06880 (WP_316356112.1, 264 aa), R2I63_RS06885 (WP_316356115.1, 264 aa), R2I63_RS09825 (WP_316357337.1, 271 aa)
  5-enolpyruvoyl-6-hydroxy-2-succinyl-cyclohex-3-ene-1-carboxylate = (1R,6R)-6-hydroxy-2-succinyl-cyclohexa-2,4-diene-1-carboxylate + pyruvate
- MenC, O-succinylbenzoate synthase (COG1441; EC 4.2.1.113): R2I63_RS01660 (WP_316358144.1, 272 aa)
  (1R,6R)-6-hydroxy-2-succinyl-cyclohexa-2,4-diene-1-carboxylate = 2-succinylbenzoate + H2O
- MenE/FadK, O-succinylbenzoic acid-CoA ligase (COG0318; EC 6.2.1.26): R2I63_RS01665 (WP_316358146.1, 440 aa), R2I63_RS08285 (WP_316356680.1, 867 aa)
  2-succinylbenzoate + ATP + CoA = 2-succinylbenzoyl-CoA + AMP + diphosphate
- MenB, 1,4-dihydroxy-2-naphthoyl-CoA synthase (COG0447; EC 4.1.3.36): R2I63_RS01645 (WP_316358140.1, 278 aa)
  2-succinylbenzoyl-CoA + H(+) = 1,4-dihydroxy-2-naphthoyl-CoA + H2O
- FadM, 1,4-dihydroxy-2-naphthoyl-CoA hydrolase (COG0824; EC 3.1.2.28): R2I63_RS01675 (WP_316358150.1, 130 aa)
  1,4-dihydroxy-2-naphthoyl-CoA + H2O = 1,4-dihydroxy-2-naphthoate + CoA + H(+)
- MenA, 1,4-dihydroxy-2-naphthoate polyprenyltransferase (COG1575; EC 2.5.1.74): R2I63_RS01650 (WP_316358142.1, 150 aa), R2I63_RS01655 (WP_316359831.1, 140 aa)
  an all-trans-polyprenyl diphosphate + 1,4-dihydroxy-2-naphthoate + H(+) = a 2-demethylmenaquinol + CO2 + diphosphate
- MtnN, Futalosine hydrolase (COG0775; EC 3.2.2.26): R2I63_RS06805 (WP_316356087.1, 267 aa)
  futalosine + H2O = dehypoxanthine futalosine + hypoxanthine
Not found in this genome: MqnA (COG1427), Add (COG1816), MqnD (COG2107)

Pathway or system: Menaquinone biosynthesis.
